L-isoleucine biosynthesis in Vandammella animalimorsus

Class: Amino-acid biosynthesis. Proteins placed by automatic annotation (unreviewed entries).

Sub-pathway: 2-oxobutanoate from L-threonine
Step 1 of 1: threonine ammonia-lyase (EC 4.3.1.19). Genes: ilvA (CK625_11155, A0A2A2AFW6)
  L-threonine = 2-oxobutanoate + NH4(+) [RHEA:22108]

Sub-pathway: L-isoleucine from 2-oxobutanoate
Step 1 of 4: acetolactate synthase (EC 2.2.1.6). Genes: CK625_03765 (A0A2A2AKW6), ilvB (CK625_03770, A0A2A2ALK3)
  2 pyruvate + H(+) = (2S)-2-acetolactate + CO2 [RHEA:25249]
Step 2 of 4: ketol-acid reductoisomerase (NADP(+)) (EC 1.1.1.86); ketol-acid reductoisomerase [NAD(P)(+)] (EC 1.1.1.383). Genes: ilvC (CK625_03760, A0A2A2AWM7)
  (2R)-2,3-dihydroxy-3-methylbutanoate + NADP(+) = (2S)-2-acetolactate + NADPH + H(+) [RHEA:22068]
  (2R,3R)-2,3-dihydroxy-3-methylpentanoate + NADP(+) = (S)-2-ethyl-2-hydroxy-3-oxobutanoate + NADPH + H(+) [RHEA:13493]
Step 3 of 4: dihydroxy-acid dehydratase (EC 4.2.1.9). Genes: ilvD (CK625_03355, A0A2A2ALL9)
  (2R)-2,3-dihydroxy-3-methylbutanoate = 3-methyl-2-oxobutanoate + H2O [RHEA:24809]
  (2R,3R)-2,3-dihydroxy-3-methylpentanoate = (S)-3-methyl-2-oxopentanoate + H2O [RHEA:27694]
Step 4 of 4: branched-chain-amino-acid transaminase (EC 2.6.1.42). Genes: CK625_00470 (A0A2A2AK95)
  L-leucine + 2-oxoglutarate = 4-methyl-2-oxopentanoate + L-glutamate [RHEA:18321]
  L-valine + 2-oxoglutarate = 3-methyl-2-oxobutanoate + L-glutamate [RHEA:24813]
  L-isoleucine + 2-oxoglutarate = (S)-3-methyl-2-oxopentanoate + L-glutamate [RHEA:24801]
